# Lactobacillus acidophilus LA-5

Carbohydrate-active enzymes of this genome, by CAZy family (locus or protein name [GenBank protein]).
Taxonomy ID: 1579
Lineage: cellular organisms; Bacteria; Bacillati; Bacillota; Bacilli; Lactobacillales; Lactobacillaceae; Lactobacillus
Glycoside Hydrolases (GH) in 39 proteins; GlycosylTransferases (GT) in 26 proteins; Carbohydrate Esterases (CE) in 1 proteins; Carbohydrate-Binding Modules (CBM) in 5 proteins

GH1
  NUU10_06700 [UUY18412.1]
  NUU10_04480 [UUY19749.1]
  NUU10_03720 [UUY19611.1]
  NUU10_04500 [UUY19753.1]
  NUU10_08345 [UUY18718.1]
  NUU10_04445 [UUY19743.1]
  NUU10_01075 [UUY19152.1]
  NUU10_07685 [UUY18599.1]
GH2
  NUU10_07175 [UUY18504.1]
GH4
  NUU10_08265 [UUY18703.1]
GH8
  NUU10_00520 [UUY19049.1]
GH13
  NUU10_07050 (GtfA) [UUY18480.1]
  NUU10_09110 [UUY18861.1]
  NUU10_03535 [UUY19576.1]
  NUU10_05105 (TreC) [UUY19868.1]
  NUU10_01265 [UUY19188.1]
  NUU10_02635 (GtfA) [UUY19411.1]
GH25
  NUU10_03195 [UUY19510.1]
  NUU10_05690 [UUY18219.1]
  NUU10_09330 [UUY18902.1]
GH31
  NUU10_08825 [UUY18808.1]
  NUU10_06695 (YicI) [UUY18411.1]
  NUU10_00695 [UUY19081.1]
GH32
  NUU10_01970 [UUY19321.1]
  NUU10_02625 [UUY19409.1]
GH36
  NUU10_07055 [UUY18481.1]
GH42
  NUU10_07155 [UUY18500.1]
  NUU10_06690 [UUY18410.1]
GH65
  NUU10_09100 [UUY18859.1]
GH73
  NUU10_02740 [UUY19427.1]
  NUU10_00840 (AcmB) [UUY19109.1]
GH78
  NUU10_07205 [UUY18510.1]
GH140
  NUU10_07240 [UUY18516.1]
GH170
  NUU10_08330 [UUY18715.1]
  NUU10_06135 [UUY18305.1]
  NUU10_09225 [UUY18881.1]
GT2
  NUU10_08470 [UUY18741.1]
  NUU10_00600 [UUY19064.1]
  NUU10_00825 [UUY19106.1]
  NUU10_06335 [UUY18345.1]
  NUU10_08455 [UUY18738.1]
  NUU10_00515 [UUY19048.1]
  NUU10_06940 [UUY18459.1]
GT4
  NUU10_02335 [UUY19360.1]
  NUU10_02340 [UUY19361.1]
  NUU10_08460 (fragment) [UUY18739.1]
  NUU10_05110 (fragment) [UUY19897.1]
  NUU10_02695 [UUY19419.1]
GT5
  NUU10_03525 (GlgA) [UUY19574.1]
GT8
  NUU10_00355 [UUY19019.1]
  NUU10_00350 [UUY19018.1]
  NUU10_00345 [UUY19017.1]
GT26
  NUU10_02690 [UUY19418.1]
GT28
  NUU10_04130 (MurG) [UUY19684.1]
GT32
  NUU10_02725 [UUY19425.1]
GT35
  NUU10_03530 [UUY19575.1]
GT51
  NUU10_07775 [UUY18616.1]
  NUU10_05785 [UUY18237.1]
GT111
  NUU10_08475 [UUY18742.1]
GT119
  NUU10_04000 [UUY19658.1]
  NUU10_04250 [UUY19707.1]
GT131
  NUU10_08450 [UUY18737.1]
CE9
  NUU10_00700 (NagA) [UUY19082.1]
CBM34+GH13
  NUU10_09105 [UUY18860.1]
CBM41+CBM48+GH13
  NUU10_08365 (PulA) [UUY18722.1]
CBM48+GH13
  NUU10_03510 (GlgB) [UUY19571.1]
CBM50
  NUU10_04875 [UUY19822.1]